Pathway: Carotenoid biosynthesis - Rhodococcus sp. 008
KEGG pathway rhod00906
Organism: Rhodococcus sp. 008 (Prokaryotes > Bacteria > Actinomycetota > Rhodococcus)
Genes are placed on KEGG's reference pathway by orthology. The organism may not use every step.
Class: Metabolism > Metabolism of terpenoids and polyketides

Lycopene biosynthesis, geranylgeranyl-PP => lycopene (module M00097, complete in this genome)
1. Geranylgeranyl diphosphate => Prephytoene diphosphate. 2 Geranylgeranyl diphosphate <=> Diphosphate + Prephytoene diphosphate (R02065, EC 2.5.1.32). Catalysed by 15-cis-phytoene synthase: AOT96_27855.
2. Prephytoene diphosphate => 15-cis-Phytoene. Prephytoene diphosphate <=> Diphosphate + 15-cis-Phytoene (R04218, EC 2.5.1.32). Catalysed by 15-cis-phytoene synthase: AOT96_27855.
3. 15-cis-Phytoene => 15,9'-dicis-Phytofluene. Reaction R09653. No gene is listed for this step.
4. 15,9'-dicis-Phytofluene => 9,15,9'-tricis-zeta-Carotene. Reaction R09654. No gene is listed for this step.
5. 9,15,9'-tricis-zeta-Carotene => 9,9'-dicis-zeta-Carotene. Reaction R09655. No gene is listed for this step.
6. 9,9'-dicis-zeta-Carotene => 7,9,9'-tricis-Neurosporene. Reaction R09656. No gene is listed for this step.
7. 7,9,9'-tricis-Neurosporene => 7,9,7',9'-tetracis-Lycopene. Reaction R09658. No gene is listed for this step.
8. 7,9,7',9'-tetracis-Lycopene => Lycopene. Reaction R07512. No gene is listed for this step.
9. From the product of step 2: 15-cis-Phytoene => all-trans-Phytofluene. 15-cis-Phytoene + Acceptor <=> all-trans-Phytofluene + Reduced acceptor (R09692, EC 1.3.99.28, 1.3.99.29, 1.3.99.31). Catalysed by phytoene desaturase: AOT96_27845.
10. all-trans-Phytofluene => all-trans-zeta-Carotene. all-trans-Phytofluene + Acceptor <=> all-trans-zeta-Carotene + Reduced acceptor (R04787, EC 1.3.99.28, 1.3.99.29, 1.3.99.31). Catalysed by phytoene desaturase: AOT96_27845.
11. all-trans-zeta-Carotene => all-trans-Neurosporene. all-trans-zeta-Carotene + Reduced acceptor + Oxygen <=> all-trans-Neurosporene + 2 H2O + Acceptor (R04798, EC 1.3.99.26, 1.3.99.28, 1.3.99.31). Catalysed by phytoene desaturase: AOT96_27845.
12. all-trans-Neurosporene => Lycopene. all-trans-Neurosporene + Reduced acceptor + Oxygen <=> Lycopene + Acceptor + 2 H2O (R04800, EC 1.3.99.26, 1.3.99.31). Catalysed by phytoene desaturase: AOT96_27845.

Zeaxanthin biosynthesis, lycopene => beta-carotene => zeaxanthin (module M01045, partly present)
1. Lycopene <=> gamma-Carotene (R05341, EC 5.5.1.19). Catalysed by lycopene beta-cyclase: AOT96_25480.
2. gamma-Carotene <=> beta-Carotene (R03824, EC 5.5.1.19). Catalysed by lycopene beta-cyclase: AOT96_25480.
3. beta-Carotene => beta-Cryptoxanthin. Reaction R07558. No gene is listed for this step.
4. beta-Cryptoxanthin => Zeaxanthin. Reaction R07559. No gene is listed for this step.

Further reactions
- delta-Carotene <=> alpha-Carotene (R06962, EC 5.5.1.19). Catalysed by lycopene beta-cyclase: AOT96_25480.
- Prephytoene diphosphate => 15-cis-Phytoene. Prephytoene diphosphate <=> all-trans-Phytoene + Diphosphate (R07270, EC 2.5.1.32). Catalysed by 15-cis-phytoene synthase: AOT96_27855.
- all-trans-Neurosporene <=> beta-Zeacarotene (R04801, EC 5.5.1.19). Catalysed by lycopene beta-cyclase: AOT96_25480.
- beta-Zeacarotene <=> 7,8-Dihydro-beta-carotene (R07856, EC 5.5.1.19). Catalysed by lycopene beta-cyclase: AOT96_25480.

Modules complete in this genome
- Lycopene biosynthesis, geranylgeranyl-PP => lycopene (M00097)
